Isopentenyl diphosphate biosynthesis via mevalonate pathway in Methanoculleus thermophilus

Class: Isoprenoid biosynthesis. Proteins placed by automatic annotation (unreviewed entries).

Other members. Genes: SAMN04488571_11220 (A0A1G9C2I6)
